Organism: Phocicoccus schoeneichii. Proteins placed by automatic annotation (unreviewed entries).

Sub-pathway: phenylpyruvate from prephenate
Step 1 of 1: prephenate dehydratase (EC 4.2.1.51). Genes: pheA (JEOSCH030_01647, A0A6V7RMH9)
  prephenate + H(+) = 3-phenylpyruvate + CO2 + H2O [RHEA:21648]

Pathway: L-phenylalanine biosynthesis (amino-acid biosynthesis) in Phocicoccus schoeneichii.
